One subsystem of EMBL GEMs Methylobacillus glycogenes JCM 2850, a genome-scale metabolic model of Methylobacillus glycogenes JCM 2850: 7 reactions and 10 genes.
The model file names no subsystems; reactions are grouped by the subsystem or pathway that their identifiers have in BiGG, VMH, KEGG or MetaCyc, so a group may be only a fragment of its pathway.

1. ATP synthase (four protons for one ATP) (periplasm), EC 3.6.3.14
   ADP [cytosol] + Phosphate [cytosol] + 4 H+ [periplasm] => ATP [cytosol] + 3 H+ [cytosol] + H2O [cytosol]

2. Cytochrome oxidase bd (ubiquinol-8: 2 protons) (periplasm)
   2 H+ [cytosol] + 0.5 O2 [cytosol] + Ubiquinol-8 [cytosol] => H2O [cytosol] + Ubiquinone-8 [cytosol] + 2 H+ [periplasm]
   Genes: WP_025869466.1 and WP_025869467.1

3. Glucose dehydrogenase (ubiquinone-8 as acceptor) (periplasm)
   Ubiquinone-8 [cytosol] + D-Glucose [periplasm] + H2O [periplasm] => Ubiquinol-8 [cytosol] + D-Gluconate [periplasm] + H+ [periplasm]
   Genes: WP_025869568.1 or WP_025869648.1

4. NADH dehydrogenase (menaquinone-8 & 0 protons)
   H+ + Menaquinone 8 + NADH => Menaquinol 8 + NAD+  (cytosol)
   Genes: WP_025870705.1

5. NADPH Quinone Reductase (Ubiquinone-8)
   H+ + NADPH + Ubiquinone-8 => NADP+ + Ubiquinol-8  (cytosol)
   Genes: WP_025872073.1

6. NADPH Quinone Reductase (Menaquinone-8)
   H+ + Menaquinone 8 + NADPH => Menaquinol 8 + NADP+  (cytosol)
   Genes: WP_025870705.1

7. Thioredoxin reductase (NADPH), EC 1.8.1.9
   H+ + NADPH + Oxidized thioredoxin => NADP+ + Reduced thioredoxin  (cytosol)
   Genes: WP_025869507.1 or WP_025869554.1 or WP_025872045.1 or (WP_025869507.1 and WP_025869554.1) or (WP_025869507.1 and WP_025870230.1)

Subsystem: Oxidative Phosphorylation